Organism: Thermanaerovibrio acidaminovorans DSM 6589, genome GCF_000024905.1 (Synergistota); 9 of 27 orthologous groups of one pathway present.

- GspD, Type II/type III secretion systems/type IV pilus secretin GspD/PulD/PilQ/YscC/InvG/EscC/HrcC,GspD/ SctC family (COG1450): TACI_RS05360 (WP_012869790.1, 589 aa)
- GspE, Type II secretion system/type IV pilus assembly ATPase GspE/PulE/PilB (COG2804): TACI_RS05420 (WP_012869802.1, 559 aa)
- GspF, Type II secretion system/type IV pilus membrane platform protein GspF/PulF/PilC (COG1459): TACI_RS05410 (WP_012869800.1, 401 aa)
- GspL, Type II secretion system/type IV pilus alignment protein GspL/PulL/PilM (COG4972): TACI_RS05380 (WP_242601069.1, 318 aa)
- GspO, Type II secretion system/type IV prepilin peptidase GspO/PulO/PilD (COG1989): TACI_RS08095 (WP_012870291.1, 261 aa)
- GspO, Type II secretion system/type IV prepilin peptidase GspO/PulO/PilD (COG2165): TACI_RS03060 (WP_012869361.1, 157 aa), TACI_RS05400 (WP_012869798.1, 113 aa)
- PilO, Type II secretion system/type IV pilus alignment protein PilO (COG3167): TACI_RS05370 (WP_012869792.1, 170 aa)
- PilT, Type IV pilus retraction ATPase PilT/PilU (COG2805): TACI_RS05415 (WP_012869801.1, 361 aa)
- PilY1, Type IV pilus tip-associated adhesin PilY1 (COG3419): TACI_RS05385 (WP_242601070.1, 1139 aa)
Not found in this genome: EpsS (COG6003), FimT (COG4970), GspC (COG3031), GspM (COG3166), GspN (COG6001), GspS (COG6002), ComE (COG4796), PulJ (COG4795), FimV (COG3170), PilA (COG4969), PilE (COG4968), PilF (COG3063), PilJ (COG6004), PilV (COG4967), PilW (COG4966), PilX (COG4726), PilX2 (COG6006), PilY2 (COG6005)

Pathway or system: Type II secretion/Type IV pili.
